Paenibacillus larvae subsp. larvae ATCC 9545

Carbohydrate-active enzymes of this genome, by CAZy family (locus or protein name [GenBank protein]).
Taxonomy ID: 147375
Lineage: cellular organisms; Bacteria; Bacillati; Bacillota; Bacilli; Caryophanales; Paenibacillaceae; Paenibacillus; Paenibacillus larvae
Glycoside Hydrolases (GH) in 24 proteins; GlycosylTransferases (GT) in 38 proteins; Polysaccharide Lyases (PL) in 1 proteins; Carbohydrate Esterases (CE) in 12 proteins; Auxiliary Activitys (AA) in 2 proteins; Carbohydrate-Binding Modules (CBM) in 14 proteins

GH1 (1): BXP28_05160 [AQR76848.1]
GH3 (1): BXP28_09420 [AQR77528.1]
GH4 (2): BXP28_14155 [AQR78285.1]; BXP28_12540 [AQR78028.1]
GH13 (3): BXP28_00015 (fragment) [AQR76049.1]; BXP28_05780 [AQR76944.1]; BXP28_00010 (fragment) [AQR76048.1]
GH15 (1): BXP28_19980 [AQR79162.1]
GH18 (5): BXP28_09480 (fragment) [AQR77535.1]; BXP28_09475 (fragment) [AQR77534.1]; BXP28_01715 [AQR76308.1]; BXP28_12770 [AQR78064.1]; BXP28_09470 (fragment) [AQR77533.1]
GH23 (2): BXP28_13085 [AQR78123.1]; BXP28_08315 [AQR77353.1]
GH38 (2): BXP28_01895 [AQR76322.1]; BXP28_01905 [AQR76324.1]
GH39 (1): BXP28_01285 [AQR76238.1]
GH73 (1): BXP28_17190 [AQR78741.1]
GH85+CBM32 (1): BXP28_06485 [AQR79671.1]
GH88 (1): BXP28_07685 [AQR79692.1]
GH125 (1): BXP28_01900 [AQR76323.1]
GH126 (1): BXP28_10855 (fragment) [AQR77765.1]
GH170 (1): BXP28_00695 [AQR76150.1]
GT2 (15): BXP28_00900 [AQR76186.1]; BXP28_10725 [AQR77741.1]; BXP28_10745 [AQR77743.1]; BXP28_02365 [AQR76392.1]; BXP28_18575 [AQR78957.1]; BXP28_19480 (fragment) [AQR79085.1]; BXP28_17275 [AQR78755.1]; BXP28_13430 [AQR78178.1]; BXP28_10720 [AQR77740.1]; BXP28_07040 [AQR77149.1]; BXP28_00205 [AQR76079.1]; BXP28_00905 [AQR76187.1]; BXP28_11200 [AQR77821.1]; BXP28_10735 [AQR79752.1]; BXP28_19895 [AQR79147.1]
GT4 (9): BXP28_01970 [AQR76337.1]; BXP28_17290 [AQR78758.1]; BXP28_12100 [AQR77954.1]; BXP28_10770 [AQR77748.1]; BXP28_17285 [AQR78757.1]; BXP28_04285 [AQR76725.1]; BXP28_17320 [AQR78763.1]; BXP28_04295 (fragment) [AQR76727.1]; BXP28_21835 [AQR79466.1]
GT8 (1): BXP28_04955 [AQR76821.1]
GT26 (1): BXP28_12405 [AQR78005.1]
GT28 (4): BXP28_18755 [AQR78981.1]; BXP28_08135 [AQR77326.1]; BXP28_04890 [AQR76814.1]; BXP28_17440 [AQR78782.1]
GT39 (1): BXP28_20440 [AQR79911.1]
GT51 (3): BXP28_15980 [AQR79831.1]; BXP28_02490 [AQR76412.1]; BXP28_18560 [AQR79877.1]
GT119 (4): BXP28_02530 [AQR76419.1]; BXP28_05810 [AQR76949.1]; BXP28_09885 [AQR77601.1]; BXP28_12985 [AQR78106.1]
PL8 (1): BXP28_07675 [AQR79691.1]
CE4 (10): BXP28_04400 (fragment) [AQR76743.1]; BXP28_19605 [AQR79891.1]; BXP28_05005 [AQR76828.1]; BXP28_13510 [AQR78192.1]; BXP28_03820 [AQR76646.1]; BXP28_01610 [AQR76290.1]; BXP28_15475 [AQR78479.1]; BXP28_14005 [AQR78259.1]; BXP28_14495 [AQR78347.1]; BXP28_08475 [AQR79710.1]
CE9 (1): BXP28_13480 [AQR78186.1]
CE14 (1): BXP28_21830 [AQR79465.1]
AA10+CBM5 (1): BXP28_02940 [AQR76483.1]
AA10+CBM5+CBM5 (1): BXP28_11815 [AQR77915.1]
CBM5 (1): BXP28_19035 [AQR79024.1]
CBM13 (5): BXP28_19070 [AQR79028.1]; BXP28_04050 [AQR76684.1]; BXP28_11730 (fragment) [AQR77901.1]; BXP28_11485 [AQR77870.1]; BXP28_06185 (fragment) [AQR77006.1]
CBM13+CBM13 (1): BXP28_03410 [AQR76571.1]
CBM50 (3): BXP28_11425 [AQR79766.1]; BXP28_00060 [AQR76056.1]; BXP28_08815 [AQR77433.1]
CBM50+CBM50 (1): BXP28_09800 [AQR77585.1]